EMBL GEMs Legionella quinlivanii CDC 1442 AUS E, a genome-scale metabolic model of Legionella quinlivanii CDC 1442 AUS E: subsystems with one or two reactions
The model file names no subsystems; reactions are grouped by the subsystem or pathway that their identifiers have in BiGG, VMH, KEGG or MetaCyc, so a group may be only a fragment of its pathway.

Benzoate degradation
- CoA + 3-Oxoadipyl-CoA => Acetyl-CoA + Succinyl-CoA in the cytosol. 3-oxoadipyl-CoA thiolase (EC 2.3.1.174), encoded by WP_058507008.1 or WP_058508104.1.

Aminosugars metabolism
- N-Acetyl-D-glucosamine 6-phosphate <=> N-Acetyl-D-glucosamine 1-phosphate in the cytosol. Phosphoacetylglucosamine mutase (EC 5.4.2.3), no gene assigned.

Propanoate metabolism
- ATP + CoA + Propionate (n-C3:0) => AMP + Propanoyl-CoA + Diphosphate in the cytosol. Acetyl-CoA synthase (propionate) (EC 6.2.1.17), encoded by WP_058507543.1.
- CoA + NAD+ + (S)-Methylmalonate semialdehyde => CO2 + NADH + Propanoyl-CoA in the cytosol. (S)-Methylmalonate semialdehyde:NAD+ oxidoreductase (CoA-propanoylating) (EC 1.2.1.27), encoded by WP_058509050.1.

Nucleotides and nucleic acids
- ATP + Deoxycytidine => ADP + DCMP + H+ in the cytosol. Deoxycytidine kinase (EC 2.7.1.145, 2.7.1.213, 2.7.1.74), no gene assigned.
- ATP + 2-(Formamido)-N1-(5-phospho-D-ribosyl)acetamidine => ADP + 5-amino-1-(5-phospho-D-ribosyl)imidazole + H+ + Phosphate in the cytosol. Phosphoribosylaminoimidazole synthetase (EC 6.3.3.1), encoded by WP_058508695.1.

Nucleotide Metabolism
- AMP + Inorganic triphosphate <=> ADP + Diphosphate in the cytosol. Adenylate kinase (Inorganic triphosphate) (EC 2.7.4.3), encoded by WP_083499163.1 or WP_083499180.1.
- H+ + H2O + 5-Methylcytosine <=> Ammonium + Thymine in the cytosol. 5-Methylcytosine aminohydrolase (EC 3.5.4.1), encoded by WP_083499164.1.

Thiamine metabolism
- 5-amino-1-(5-phospho-D-ribosyl)imidazole + 2 H+ => 4-Amino-5-hydroxymethyl-2-methylpyrimidine + Glycolaldehyde + Phosphate in the cytosol. 4 amino 5 hydroxymethyl 2 methylpyrimidine synthetase, no gene assigned.

Coenzymes and prosthetic groups
- 5-amino-1-(5-phospho-D-ribosyl)imidazole + H2O => 4-Amino-5-hydroxymethyl-2-methylpyrimidine + Glycolaldehyde + 0.5 O2 + Phosphate in the cytosol. 4 amino 5 hydroxymethyl 2 methylpyrimidine synthetase, no gene assigned.

Stickland Reaction
- 2-Oxoglutarate + D-Alanine <=> D-Glutamate + Pyruvate in the cytosol. D-alanine transaminase (EC 2.6.1.21), encoded by WP_058506562.1.

Redox Metabolism
- Hydrogen peroxide + Methanol => Formaldehyde + 2 H2O in the cytosol. Peroxidase (multiple substrates) (EC 1.11.1.7), no gene assigned.
- Formaldehyde + H2O + NAD+ => Formate + 2 H+ + NADH in the cytosol. Aldehyde dehydrogenase  formaldehyde  NAD (EC 1.2.1.46), encoded by WP_058507848.1.

Purine metabolism
- Allantoin [extracellular space] + H+ [extracellular space] <=> Allantoin [cytosol] + H+ [cytosol]. Allantoin transport in via proton symport, no gene assigned.
- ATP + IDP => ADP + ITP in the cytosol. Nucleoside diphosphate kinase  ATPIDP (EC 2.7.4.6), no gene assigned.

Starch metabolism
- 199 H2O + Amylose (n=300 repeat units, alpha-1,4-glc) => 100 D-Glucose + 100 Maltose in the extracellular space. Amylose hydrolysis by alpha-1,4-amylase, encoded by WP_058506242.1.

ATP-driven transport
- ATP [cytosol] + H2O [cytosol] + L-Arginine [extracellular space] => ADP [cytosol] + L-Arginine [cytosol] + H+ [cytosol] + Phosphate [cytosol]. L-arginine transport via ABC system (EC 3.6.3.21), encoded by WP_058506589.1 and WP_058506590.1 and WP_058506591.1.

Glycine, serine and threonine metabolism
- Betaine aldehyde + H2O + NAD+ => Glycine betaine + 2 H+ + NADH in the cytosol. Betaine-aldehyde dehydrogenase (EC 1.2.1.8), encoded by WP_058507194.1.

Aromatic Compound degradation
- CoA + 4 H+ + O-Succinylbenzoyl-CoA <=> Succinyl-CoA + Benzoyl-CoA in the cytosol. Benzoylsuccinyl-CoA thiolase, no gene assigned.
- 4 H+ + Succinyl-CoA + Benzoate <=> Succinate + Benzoyl-CoA in the cytosol. Succinyl:benzoate CoA transferase, no gene assigned.

Other Amino Acid Metabolism
- Choline + NAD+ => Betaine aldehyde + H+ + NADH in the cytosol. Choline dehydrogenase (EC 1.1.1.1), no gene assigned.
- L-Alanine + Reduced glutathione => Cys-Gly + 5 L Glutamyl L alanine in the cytosol. G glutamyltransferase (EC 2.3.2.2), encoded by WP_058507203.1.

Putative Transporters
- Cyanate [extracellular space] + H+ [extracellular space] => Cyanate [cytosol] + H+ [cytosol]. Cyanate transport via proton symport, no gene assigned.
- 4-Aminobutanoate [cytosol] + L-Glutamate [extracellular space] <=> L-Glutamate [cytosol] + 4-Aminobutanoate [extracellular space]. 4-aminobutyrate/glutamate antiport, encoded by WP_058506820.1.

cyanophycin metabolism
- 2 H2O + Cyanophycin (multi-Larginyl-poli [L--aspartic acid]) polimer (n+2) => L-Arginine + L-Aspartate + Cyanophycin (multi-Larginyl-poli [L--aspartic acid]) polimer (n) in the cytosol. Cyanophycinase, encoded by WP_058506279.1.
- L-Arginine + L-Aspartate + 2 ATP + Cyanophycin (multi-Larginyl-poli [L--aspartic acid]) polimer (n) => 2 ADP + 2 H+ + 2 Phosphate + Cyanophycin (multi-Larginyl-poli [L--aspartic acid]) polimer (n+2) in the cytosol. Cyanophycin sinthetase, encoded by WP_058506280.1.

Riboflavin metabolism
- GTP + 3 H2O => Formate + 2 H+ + Diphosphate + 2 5 Diamino 6 hydroxy 4 5 phosphoribosylamino pyrimidine in the cytosol. GTP cyclohydrolase II, encoded by WP_058508315.1.
- H+ + H2O + 2 5 Diamino 6 hydroxy 4 5 phosphoribosylamino pyrimidine => 5-Amino-6-(5'-phosphoribosylamino)uracil + Ammonium in the cytosol. Diaminohydroxyphosphoribosylaminopyrimidine deaminase, encoded by WP_058506581.1 or WP_058508317.1.

Tetrahydrobiopterin
- H+ + NADH + 6,7-Dihydrobiopterin => NAD+ + Tetrahydrobiopterin in the cytosol. 6,7-dihydropteridine reductase (EC 1.5.1.34), no gene assigned.

Polyprenyl Metabolism
- Farnesyl diphosphate + 7 Isopentenyl diphosphate => 7 Diphosphate + All trans Decaprenyl diphosphate in the cytosol. Decaprenyl synthase (EC 2.5.1.91), encoded by WP_083499249.1.
- Isopentenyl diphosphate + All trans Decaprenyl diphosphate => Diphosphate + Undecaprenyl diphosphate in the cytosol. Undecaprenyl-diphosphate synthase, encoded by WP_083499249.1.

Methane metabolism
- Formate + NAD+ => CO2 + NADH in the cytosol. Formate dehydrogenase (EC 1.2.1.2), encoded by WP_058507849.1.

Energy Metabolism
- 2 Fe3+ [extracellular space] + Ubiquinol [cytosol] => 2 Fe2+ [extracellular space] + 2 H+ [extracellular space] + Ubiquinone [cytosol]. Quinon:iron(III) oxidoreductase, no gene assigned.
- 3 H+ [cytosol] + NADH [cytosol] + Ubiquinone [cytosol] => NAD+ [cytosol] + 2 H+ [extracellular space] + Ubiquinol [cytosol]. NADH dehydrogenase, encoded by WP_058507237.1.

Respiratory chain
- NADP+ + Reduced ferredoxin <=> H+ + NADPH + Oxidized ferredoxin in the cytosol. FRDO (EC 1.18.1.2), encoded by WP_058506676.1 and WP_058506677.1.

Membrane Metabolism
- 5 L Glutamyl L alanine => L-Alanine + 5-Oxoproline in the cytosol. GGLUCT2, no gene assigned.

Glyoxylate and dicarboxylate metabolism
- Glycolate + O2 => Glyoxylate + Hydrogen peroxide in the cytosol. Glycolate oxidase (EC 1.1.3.15), encoded by WP_058506614.1.
- Glyoxylate + H2O + O2 => H+ + Hydrogen peroxide + Oxalate in the cytosol. Glyoxylate dehydrogenase (EC 1.2.3.5), encoded by WP_058508312.1.

Glycogen Metabolism
- 1124 H2O + Glycogen (n=1500 repeat units) (glc alpha 1,4/6 glc) => 750 D-Glucose + 375 Maltose in the extracellular space. Glycogen hydrolysis by samylases, encoded by WP_058506242.1.

Glutathione metabolism
- 2 Reduced glutathione + Hydrogen peroxide => Oxidized glutathione + 2 H2O in the cytosol. Glutathione peridoxase (EC 1.11.1.9), encoded by WP_058507753.1.
- ATP + 2 H2O + 5-Oxoproline => ADP + L-Glutamate + H+ + Phosphate in the cytosol. 5-Oxoproline amidohydrolase (ATP-hydrolysing) (ir) (EC 3.5.2.9), no gene assigned.

Butanoate metabolism
- CO2 + H2O <=> H+ + Bicarbonate in the cytosol. HCO3 equilibration reaction (EC 4.2.1.1), encoded by WP_058507920.1 or WP_058508680.1 (can also be spontaneous).

Terpenoid backbone biosynthesis
- Hydroxymethylglutaryl CoA => Acetoacetate + Acetyl-CoA in the cytosol. Hydroxymethylglutaryl-CoA lyase (EC 4.1.3.4), encoded by WP_058507540.1.

Starch and sucrose metabolism
- H2O + Maltose => 2 D-Glucose in the cytosol. Alpha glucosidase (EC 3.2.1.20), encoded by WP_058506242.1.

Inositol phosphate metabolism
- D-Glucose 6-phosphate => 1D-myo-Inositol 1-phosphate in the cytosol. Myo Inositol 1 phosphate synthase (EC 5.5.1.4), no gene assigned.

1 2 Propanediol Catabolism
- CoA + NAD+ + Propanal <=> H+ + NADH + Propanoyl-CoA in the cytosol. Methylmalonate-semialdehyde dehydrogenase (propanol) (EC 1.2.1.87), encoded by WP_058509050.1.

Inositol Metabolism
- CoA + Malonate semialdehyde + NAD+ => Acetyl-CoA + CO2 + NADH in the cytosol. Methylmalonate-semialdehyde dehydrogenase (malonic semialdehyde) (EC 1.2.1.27), encoded by WP_058509050.1.

Other
- H+ + Ammonia <=> Ammonium in the cytosol. Ammomnium proton dissociation, spontaneous (no gene).

Biomass and maintenance functions
- ATP + H2O => ADP + H+ + Phosphate in the cytosol. Nucleoside-triphosphatase (ATP) (EC 3.6.4.9), encoded by WP_058507228.1 or WP_058507560.1 or WP_058508201.1 or WP_058509021.1.
- ATP + H2O => ADP + H+ + Phosphate in the cytosol. ATP maintenance requirement (EC 3.6.1.15, 3.6.1.3, 3.6.1.5), spontaneous (no gene).

Nitrite metabolism
- Nitrate + Reduced thioredoxin => H2O + Nitrite + Oxidized thioredoxin in the cytosol. NTRARz, encoded by WP_058506827.1.

Gluconeogenesis
- H+ + Pyruvate + Lipoamide => CO2 + S-Acetyldihydrolipoamide in the cytosol. Pyruvate dehydrogenase (lipoamide) (EC 1.2.4.1), encoded by WP_058508149.1 or (WP_058506300.1 and WP_058506569.1).
- CoA + S-Acetyldihydrolipoamide <=> Acetyl-CoA + Dihydrolipoamide in the cytosol. Pyruvate dehydrogenase (dihydrolipoamide) reversible (EC 2.3.1.12), encoded by WP_058508150.1.

Homogentisate Pathway
- O2 + L-Phenylalanine + Tetrahydrobiopterin => H2O + L-Tyrosine + 6,7-Dihydrobiopterin in the cytosol. L-Phenylalanine,tetrahydrobiopterin:oxygen oxidoreductase (4-hydroxylating) Phenylalanine, tyrosine and tryptophan biosynthesis EC:1.14.16.1, encoded by WP_058506406.1.

Respiration
- ATP + Diphosphate => ADP + Inorganic triphosphate in the cytosol. Polyphosphate kinase, encoded by WP_058506307.1.

Vitamin B6 metabolism
- O2 + Pyridoxine => Hydrogen peroxide + Pyridoxal in the cytosol. Pyridoxine oxidase (EC 1.4.3.5), encoded by WP_058507161.1 or WP_058507917.1.

Pyridoxine Metabolism
- 2 Hydrogen peroxide + Pyridoxamine => 2 H2O + Ammonium + 0.5 O2 + Pyridoxal in the cytosol. Pyridoxal oxidase (EC 1.4.3.5), encoded by WP_058507161.1.

SUC transport
- ATP [cytosol] + H2O [cytosol] + Sucrose [extracellular space] => ADP [cytosol] + H+ [cytosol] + Phosphate [cytosol] + Sucrose [cytosol]. Sucrose transport in via ABC transport, no gene assigned.

Sulfur metabolism
- 2 Reduced glutathione + Thiosulfate <=> Oxidized glutathione + Hydrogen sulfide + Sulfite in the cytosol. Thiosulfate Reductase (EC 2.8.1.3), no gene assigned.
- 5 H+ + 3 NADPH + Sulfite => 3 H2O + Hydrogen sulfide + 3 NADP+ in the cytosol. Sulfite reductase (NADPH2) (EC 1.8.1.2), no gene assigned.

Cofactor and Prosthetic Group Metabolism
- Hydrogen peroxide + Reduced thioredoxin => 2 H2O + Oxidized thioredoxin in the cytosol. Hydrogen peroxide reductase (thioredoxin) (EC 1.11.1.16), encoded by (WP_058506956.1 and WP_058507068.1) or (WP_058507068.1 and WP_058508156.1).

Tryptophan metabolism
- 2-Oxoglutarate + L-Tryptophan <=> L-Glutamate + Indolepyruvate in the cytosol. Tryptophan transaminase (EC 2.6.1.27), encoded by WP_058507338.1 or WP_058507881.1.